A KEGG organism pathway
Organism: Thalassolituus hydrocarboniclasticus (Prokaryotes > Bacteria > other Gammaproteobacteria > Thalassolituus)
The steps and any description are KEGG's general ones. This genome's genes are matched to them by orthology.
Only part of this genome's gene assignments is listed here.

## Reactions
* 3-Dehydroshikimate => 3,5-Dehydroshikimate. 3-Dehydroshikimate + NADP+ <=> 3,5-Dehydroshikimate + NADPH + H+ (R12885, EC 1.1.1.25). Catalysed by shikimate dehydrogenase: aroE (HUF19_00180).

This pathway is Biosynthesis of various plant secondary metabolites - Thalassolituus hydrocarboniclasticus.
KEGG pathway twan00999
Class: Metabolism > Biosynthesis of other secondary metabolites
